# NEIL2
Organism: Homo sapiens
Evidence: text mining, prediction, high-throughput screens or automatic expansion of pathway diagrams; not curated as such by hand
Identifier: Q969S2
Protein name: Endonuclease 8-like 2

Text-mined or predicted regulation:
E2F4 (Transcription factor E2F4) regulates transcription of NEIL2 [HTRIdb, PAZAR, DoRothEA confidence D; PMID 17531812]
RUNX1 (Runt-related transcription factor 1) regulates transcription of NEIL2 [PAZAR, DoRothEA confidence D; PMID 20019798]
Transcription factors without a cited paper, each regulates transcription of NEIL2: E2F1, EGR1, ESR1, ETS1, FOS, GATA3, STAT1, TFAP2C [PAZAR, DoRothEA confidence D]